A KEGG organism pathway
Organism: Candidatus Woesearchaeota archaeon NC_groundwater_85_Ag_S-0.1um_31_13 (Prokaryotes > Archaea > Woesearchaeota > unclassified Woesearchaeota)
Projected from a reference pathway through KEGG orthologs, so not all of it need apply to this organism.
Only part of this genome's gene assignments is listed here.

[Reactions]
  Carbamoyl phosphate => L-Citrulline. Carbamoyl phosphate + L-Ornithine <=> Orthophosphate + L-Citrulline (R01398, EC 2.1.3.3). Catalysed by ornithine carbamoyltransferase: argF (HYS32_03520).

The pathway described above: Arginine biosynthesis - Candidatus Woesearchaeota archaeon NC_groundwater_85_Ag_S-0.1um_31_13
KEGG pathway war00220
Class: Metabolism > Amino acid metabolism
